EMBL GEMs Thermanaeromonas toyohensis ToBE: genome-scale metabolic model of Thermanaeromonas toyohensis ToBE
Built automatically with CarveMe from the RefSeq genome (Machado et al. 2018, PMID 30192979).

The model has 1385 reactions, 1048 metabolites and 696 genes. Metabolites by compartment: cytosol 759, extracellular space 146, periplasm 143.
The model file names no subsystems; reactions are grouped by the subsystem or pathway that their identifiers have in BiGG, VMH, KEGG or MetaCyc, so a group may be only a fragment of its pathway.

Subsystems (reactions, genes):
- Exchange and demand reactions: 151, 0
- Cofactor and Prosthetic Group Biosynthesis: 112, 89
- Cell Envelope Biosynthesis: 97, 34
- Nucleotide Salvage Pathway: 91, 47
- Alternate Carbon Metabolism: 88, 84
- Glycerophospholipid metabolism: 81, 9
- Transport, Inner Membrane: 79, 47
- Transport, Outer Membrane Porin: 70, 1
- Transport: 59, 58
- Membrane Lipid Metabolism: 35, 11
- Arginine and proline metabolism: 30, 27
- Transport, extracellular: 28, 15
- Reactions with no subsystem: 23, 22
- Tyrosine, Tryptophan, and Phenylalanine Metabolism: 22, 34
- Inorganic Ion Transport and Metabolism: 22, 14
- Purine and Pyrimidine Biosynthesis: 21, 24
- Glycolysis / Gluconeogenesis: 18, 31
- Valine, leucine, and isoleucine metabolism: 17, 17
- Threonine and Lysine Metabolism: 14, 19
- Transport, Outer Membrane: 13, 1
- Murein Biosynthesis: 13, 4
- Cysteine Metabolism: 13, 14
- Methionine Metabolism: 13, 9
- Vitamins and Cofactor Biosynthesis: 12, 9
- Pyruvate metabolism: 11, 13
- Amino acids and related molecules: 11, 12
- Murein Recycling: 10, 10
- Pentose phosphate pathway: 10, 11
- Amino Acid Metabolism: 9, 7
- Histidine metabolism: 9, 10
- Nitrogen metabolism: 8, 6
- Folate Metabolism: 8, 9
- Nucleotides and nucleic acids: 7, 5
- Glycine and Serine Metabolism: 7, 8
- Alanine and Aspartate Metabolism: 7, 11
- Energy Metabolism: 7, 8
- Oxidative Phosphorylation: 7, 7
- Butanoate metabolism: 6, 4
- Citric Acid Cycle: 6, 9
- Lysine metabolism: 6, 3
- Central Metabolism: 6, 6
- Aromatic Compounds Degradation, B Ketoadipate pathway: 5, 2
- Aromatic Compound degradation: 5, 3
- 4 hydroxyphenylacetate catabolism: 5, 2
- Wood Ljungadhl Pathway: 5, 14
- Anaplerotic Reactions: 5, 4
- Lipids: 4, 1
- Nucleotide Metabolism: 4, 4
- Purine metabolism: 4, 1
- Fatty Acid Metabolism: 4, 0
- Riboflavin metabolism: 3, 3
- Methylglyoxal Metabolism: 3, 4
- Pyrimidine catabolism: 3, 2
- Fructose and mannose metabolism: 3, 5
- Glutamate metabolism: 3, 9
- Carbohydrates and related molecules: 3, 2
- Glycine, serine, alanine, and threonine metabolism: 3, 2
- Sulfur metabolism: 3, 2
- Fatty Acid Degradation: 2, 1
- Thiamine metabolism: 2, 1
- Tryptophan metabolism: 2, 3
- cyanophycin metabolism: 2, 2
- Pyrimidine metabolism: 2, 2
- Folate biosynthesis: 2, 1
- Polyprenyl Metabolism: 2, 1
- Photosynthesis: 2, 1
- Glycine, serine and threonine metabolism: 2, 5
- Glyoxylate and dicarboxylate metabolism: 2, 2
- Tyrosine metabolism: 2, 3
- Membrane bioenergetics: 2, 3
- Biomass and maintenance functions: 2, 4
- Benzoate degradation: 1, 1
- Aminosugars metabolism: 1, 1
- Pyruvate Met: 1, 1
- Nucleotides: 1, 1
- IMP Biosynthesis: 1, 1
- Alternate Carbon and Nitrogen source, Amines and Polyamines Metabolism: 1, 0
- Other function: 1, 1
- Glycerolipid metabolism: 1, 1
- Methane metabolism: 1, 2
- Iron uptake and metabolism: 1, 0
- Galactose metabolism: 1, 1
- One carbon pool by folate: 1, 1
- Glyoxylate Metabolism: 1, 1
- Calvin cycle/Pentose phosphate pathway: 1, 0
- Nitrite metabolism: 1, 1
- Citrate cycle (TCA cycle): 1, 1
- Anaplerotic Pathway: 1, 3
- 1 2 Propanediol Catabolism: 1, 1
- Starch and sucrose metabolism: 1, 1
- NAD Metabolism: 1, 1
- Nicotinate and nicotinamide metabolism: 1, 1
- Other: 1, 0
- Nitrate Reduction Pathway: 1, 0
- TCA cycle: 1, 2
- Vitamin B6 metabolism: 1, 1
- Raffinose Metabolism: 1, 1
- Pentose and glucuronate interconversions: 1, 1
- Secondary transporters: 1, 0
- Glycogen and sucrose metabolism: 1, 1
- Alanine, aspartate and glutamate metabolism: 1, 1
- SUCC transport: 1, 1
- SUC transport: 1, 0
- Lipopolysaccharide biosynthesis: 1, 1
- ATP-driven transport: 1, 5
- Aminosugar metabolism: 1, 1
- UREA CYCLE: 1, 0
- Aromatic Compounds Degradation, Toluene Pathway: 1, 0

Biomass reaction Biomass reaction: 0.000215957 10-Formyltetrahydrofolate + 0.497466 L-Alanine + 0.000215957 S-Adenosyl-L-methionine + 0.286451 L-Arginine + 0.233442 L-Asparagine + 0.233442 L-Aspartate + 52.4155 ATP + 0.00504062 Calcium + 0.00504062 Chloride + 0.000557809 Coenzyme A + 9.68419e-05 Co2+ + 0.129292 CTP + 0.000686609 Cu2+ + 0.0886878 L-Cysteine + 0.0253397 DATP + 0.0261638 DCTP + 0.0261638 DGTP + 0.0253397 DTTP + 0.000215957 Flavin adenine dinucleotide oxidized + 0.00650293 Fe2+ + 0.00756142 Fe3+ + 0.254849 L-Glutamine + 0.254849 L-Glutamate + 0.59329 Glycine + 0.208303 GTP + 47.0666 H2O + 0.0917461 L-Histidine + 0.281354 L-Isoleucine + 0.189029 Potassium + 0.436303 L-Leucine + 0.332324 L-Lysine + 0.148832 L-Methionine + 0.00840103 Magnesium + 0.000215957 5,10-Methylenetetrahydrofolate + 0.000669178 Mn2+ + 9.68419e-05 Menaquinol 8 + 0.00177318 Nicotinamide adenine dinucleotide + 0.000432883 Nicotinamide adenine dinucleotide phosphate + 0.179414 L-Phenylalanine + 0.214074 L-Proline + 0.000215957 Pyridoxal 5'-phosphate + 0.000215957 Riboflavin + 0.208977 L-Serine + 0.004201 Sulfate + 0.000215957 5,6,7,8-Tetrahydrofolate + 0.000215957 Thiamine diphosphate + 0.245675 L-Threonine + 0.0550478 L-Tryptophan + 0.133541 L-Tyrosine + 0.0968419 Undecaprenyl-diphospho-N-acetylmuramoyl-(N-acetylglucosamine)-L-ala-D-glu-meso-2,6-diaminopimeloyl-D-ala-D-ala + 0.139553 UTP + 0.409798 L-Valine + 0.000330231 Zinc => 52.2462 ADP + 52.2462 H+ + 52.242 Phosphate + 0.749462 Diphosphate